A KEGG organism pathway
Organism: Neisseria perflava (Prokaryotes > Bacteria > Betaproteobacteria > Neisseria)
The steps and any description are KEGG's general ones. This genome's genes are matched to them by orthology.

Reaction sequence 1
1) Chorismate <=> 4-Hydroxybenzoate. 4-Hydroxybenzoate + Pyruvate <=> Chorismate (R01302, EC 4.1.3.40). Catalysed by chorismate lyase: LPB400_08890.
2) 4-Hydroxybenzoate + all-trans-Polyprenyl diphosphate => 4-Hydroxy-3-polyprenylbenzoate. all-trans-Polyprenyl diphosphate + 4-Hydroxybenzoate <=> 4-Hydroxy-3-polyprenylbenzoate + Diphosphate (R05000, EC 2.5.1.39). Catalysed by 4-hydroxybenzoate polyprenyltransferase: ubiA (LPB400_08885).
3) 4-Hydroxy-3-polyprenylbenzoate => 2-Polyprenylphenol. 2-Polyprenylphenol + CO2 <=> 4-Hydroxy-3-polyprenylbenzoate (R04985, EC 4.1.1.98). Catalysed by 4-hydroxy-3-polyprenylbenzoate decarboxylase: ubiD (LPB400_04495); flavin prenyltransferase: LPB400_02595.
4) 2-Polyprenylphenol => 2-Polyprenyl-6-hydroxyphenol. 2-Polyprenylphenol + Prephenate + Acceptor <=> 2-Polyprenyl-6-hydroxyphenol + Phenylpyruvate + CO2 + Reduced acceptor (R13439, EC 1.97.1.15). Catalysed by 2-(all-trans-polyprenyl)phenol 6-hydroxylase (prephenate) UbiU: LPB400_10055; 2-(all-trans-polyprenyl)phenol 6-hydroxylase (prephenate) UbiV: LPB400_10060.
5) 2-Polyprenyl-6-hydroxyphenol => 2-Polyprenyl-6-methoxyphenol. 2-Polyprenyl-6-hydroxyphenol + S-Adenosyl-L-methionine <=> 2-Polyprenyl-6-methoxyphenol + S-Adenosyl-L-homocysteine (R08769, EC 2.1.1.222). Catalysed by 2-polyprenyl-6-hydroxyphenyl methylase / 3-demethylubiquinone-9 3-methyltransferase: ubiG (LPB400_00025), ubiG (LPB400_10890).
6) 2-Polyprenyl-6-methoxyphenol => 2-Methoxy-6-all-trans-polyprenyl-1,4-benzoquinol. 2-Polyprenyl-6-methoxyphenol + Prephenate + Acceptor <=> 2-Methoxy-6-all-trans-polyprenyl-1,4-benzoquinol + Phenylpyruvate + CO2 + Reduced acceptor (R13440, EC 1.97.1.15). Catalysed by 2-(all-trans-polyprenyl)phenol 6-hydroxylase (prephenate) UbiU: LPB400_10055; 2-(all-trans-polyprenyl)phenol 6-hydroxylase (prephenate) UbiV: LPB400_10060.
7) 2-Methoxy-6-all-trans-polyprenyl-1,4-benzoquinol => 5-Methoxy-2-methyl-3-(all-trans-polyprenyl)benzene-1,4-diol. S-Adenosyl-L-methionine + 2-Methoxy-6-all-trans-polyprenyl-1,4-benzoquinol <=> S-Adenosyl-L-homocysteine + 5-Methoxy-2-methyl-3-(all-trans-polyprenyl)benzene-1,4-diol (R09737, EC 2.1.1.201). Catalysed by demethylmenaquinone methyltransferase / 2-methoxy-6-polyprenyl-1,4-benzoquinol methylase: ubiE (LPB400_06210).
8) 5-Methoxy-2-methyl-3-(all-trans-polyprenyl)benzene-1,4-diol => 3-Demethylubiquinol. 5-Methoxy-2-methyl-3-(all-trans-polyprenyl)benzene-1,4-diol + Prephenate + Acceptor <=> 3-Demethylubiquinol + Phenylpyruvate + CO2 + Reduced acceptor (R13441, EC 1.97.1.15). Catalysed by 2-(all-trans-polyprenyl)phenol 6-hydroxylase (prephenate) UbiU: LPB400_10055; 2-(all-trans-polyprenyl)phenol 6-hydroxylase (prephenate) UbiV: LPB400_10060.
9) 3-Demethylubiquinol => Ubiquinol. S-Adenosyl-L-methionine + 3-Demethylubiquinol <=> S-Adenosyl-L-homocysteine + Ubiquinol (R12657, EC 2.1.1.64). Catalysed by 2-polyprenyl-6-hydroxyphenyl methylase / 3-demethylubiquinone-9 3-methyltransferase: ubiG.

Further reactions
  Demethylmenaquinol => Menaquinol. Demethylmenaquinol + S-Adenosyl-L-methionine <=> Menaquinol + S-Adenosyl-L-homocysteine (R09736, EC 2.1.1.163). Catalysed by demethylmenaquinone methyltransferase / 2-methoxy-6-polyprenyl-1,4-benzoquinol methylase: ubiE.
  Phylloquinone => Phylloquinol. Phylloquinone + NADH + H+ <=> Phylloquinol + NAD+ (R03816, EC 1.6.5.2). Catalysed by NAD(P)H dehydrogenase (quinone): wrbA (LPB400_00360); NAD(P)H dehydrogenase (quinone): LPB400_07045.
  Menaquinone => Menaquinol. Menaquinone + H+ + NADH <=> Menaquinol + NAD+ (R02964, EC 1.6.5.2). Catalysed by NAD(P)H dehydrogenase (quinone): wrbA; NAD(P)H dehydrogenase (quinone): LPB400_07045.
  2-Polyprenyl-6-methoxy-1,4-benzoquinone + S-Adenosyl-L-methionine <=> 2-Polyprenyl-3-methyl-6-methoxy-1,4-benzoquinone + S-Adenosyl-L-homocysteine (R08774). Catalysed by demethylmenaquinone methyltransferase / 2-methoxy-6-polyprenyl-1,4-benzoquinol methylase: ubiE.

Other genes on the map
  LPB400_10065: SCP2 sterol-binding domain-containing protein [K24843]

This pathway is Ubiquinone and other terpenoid-quinone biosynthesis - Neisseria perflava.
KEGG pathway npf00130
Class: Metabolism > Metabolism of cofactors and vitamins

Modules complete in this genome
  Ubiquinone biosynthesis, O2-independent, prokaryotes, chorismate (+ polyprenyl-PP) => ubiquinol (M00989)
